Pectin biosynthesis in Brachypodium distachyon

Class: Glycan metabolism. Proteins placed by automatic annotation (unreviewed entries).

Other members. Genes: LOC100836721 (I1GPG9), LOC100828240 (I1GR34), LOC100831467 (I1H4M2), LOC100833615 (I1H5W2), LOC100838219 (I1H874), LOC100833681 (I1HR52), LOC100830843 (I1I2S9), LOC100824812 (I1I9U3), LOC100829314 (I1IFY0), LOC100825154 (I1IH65), LOC100841174 (I1IR43), LOC100823625 (I1IS53), LOC100823522 (I1IUW6), LOC100821359 (I1J2B7), LOC100823014 (A0A0Q3H0X2), LOC100824198 (A0A0Q3HZ32), LOC100834920 (A0A0Q3MCC2), BRADI_4g14910v3 (A0A2K2CMW0)
